DNA damage response > nucleotide excision repair (NER) > global genome nucleotide excision repair (GG-NER) > UV-damaged DNA-binding protein (UV-DDB) heterodimer > ubiquitination complex adapter component DDB1
Petunia axillaris, MapMan bin assignment (PLAZA 5.0)

Identifier: 14.6.1.3.1
Parent bin: DNA damage response > nucleotide excision repair (NER) > global genome nucleotide excision repair (GG-NER) > UV-damaged DNA-binding protein (UV-DDB) heterodimer

Genes assigned to this bin (3):
- Peaxi162Scf00155g01114
- Peaxi162Scf00213g01216
- Peaxi162Scf00296g01317
